Archaeal ribosomal proteins in Lachnoclostridium phytofermentans ISDg

Genome GCF_000018685.1 (Clostridia); 1 of 33 orthologous groups present.

- Rpl7Ae, Ribosomal protein L7Ae (RNA K-turn-binding protein) (COG1358): CPHY_RS14315 (WP_012200786.1, 115 aa)
Not found in this genome: RPP1A (COG2058), RPL13 (COG4352), RPL14A (COG2163), RPL15A (COG1632), RPL18A (COG1727), RPL19A (COG2147), RPL20A (COG2157), RPL21A (COG2139), RPL24A (COG2075), RPL30E (COG1911), RPL31A (COG2097), Rpl32e (COG1717), RPL34A (COG2174), Rpl35A (COG2451), RPL43A (COG1997), RPL37A (COG2126), RPL39 (COG2167), RPL40A (COG1552), RPL42A (COG1631), RPS3A (COG1890), RPS4A (COG1471), RPS6A (COG2125), RPS8A (COG2007), RPS17A (COG1383), RPS19A (COG2238), RPS24A (COG2004), RPS25 (COG4901), RPS26B (COG4830), RPS27ae (COG1998), RPS27A (COG2051), RPS28A (COG2053), RPS30 (COG4919)
